L-ascorbate biosynthesis in Micromonospora humi

Class: Cofactor biosynthesis. Proteins placed by automatic annotation (unreviewed entries).

Other members. Genes: GA0070213_102360 (A0A1C5H6K4)
